# RNA degradation - Providencia zhejiangensis
KEGG pathway pzn03018
Organism: Providencia zhejiangensis (Prokaryotes > Bacteria > Enterobacteria > Providencia)
Projected from a reference pathway through KEGG orthologs, so not all of it need apply to this organism.
Only part of this genome's gene assignments is listed here.
Class: Genetic Information Processing > Folding, sorting and degradation

## Genes
  pfkA (ACE2AM_18795): 6-phosphofructokinase 1 [K00850; EC 2.7.1.11]
  ppk1 (ACE2AM_09050): polyphosphate kinase [K00937; EC 2.7.4.1]
  pnp (ACE2AM_17540): polyribonucleotide nucleotidyltransferase [K00962; EC 2.7.7.8]
  pcnB (ACE2AM_05535): poly(A) polymerase [K00970; EC 2.7.7.19]
  eno (ACE2AM_05620): enolase 1/2/3 [K01689; EC 4.2.1.11]
  rho (ACE2AM_18160): transcription termination factor Rho [K03628]
  recQ (ACE2AM_17925): ATP-dependent DNA helicase RecQ [K03654; EC 5.6.2.4]
  hfq (ACE2AM_17835): host factor-I protein [K03666]
  rhlB (ACE2AM_18170): ATP-dependent RNA helicase RhlB [K03732; EC 5.6.2.7]
  dnaK (ACE2AM_03265): molecular chaperone DnaK [K04043]
  groL (ACE2AM_16760): chaperonin GroEL [K04077; EC 5.6.1.7]
  ACE2AM_17530: DEAD/DEAH family ATP-dependent RNA helicase [K05592; EC 5.6.2.7]
  rne (ACE2AM_08630): ribonuclease E [K08300; EC 3.1.26.12]
  rppH (ACE2AM_15565): putative (di)nucleoside polyphosphate hydrolase [K08311; EC 3.6.1.-]
  rhlE (ACE2AM_14085): ATP-dependent RNA helicase RhlE [K11927; EC 5.6.2.7]
  rnr (ACE2AM_17795): ribonuclease R [K12573; EC 3.1.13.1]
